Carbohydrate metabolism > mannose metabolism > aldose 6-phosphate reductase
Chenopodium quinoa, MapMan bin assignment (MapMan store resource 546)

Identifier: 3.6.3
Parent bin: Carbohydrate metabolism > mannose metabolism

Genes assigned to this bin (6):
aur62016844-ra, aur62010374-ra, aur62010376-ra, aur62010375-ra, aur62016845-ra, aur62016843-ra
